A KEGG organism pathway
Organism: Actinomyces sp. Chiba101 (Prokaryotes > Bacteria > Actinomycetota > Actinomyces)
The steps and any description are KEGG's general ones. This genome's genes are matched to them by orthology.

Reaction sequence 1
Step 1: Nitrate => Nitrite. Nitrite + Acceptor + H2O <=> Nitrate + Reduced acceptor (R00798, EC 1.7.99.-). Catalysed by nitrate reductase / nitrite oxidoreductase, alpha subunit: CHIBA101_1896; nitrate reductase / nitrite oxidoreductase, beta subunit: CHIBA101_1897; nitrate reductase gamma subunit: CHIBA101_1899. Alternatively: Nitrate + Hydroquinone <=> Nitrite + Quinone + H2O (R09497, EC 1.7.5.1). Catalysed by nitrate reductase / nitrite oxidoreductase, alpha subunit: CHIBA101_1896; nitrate reductase / nitrite oxidoreductase, beta subunit: CHIBA101_1897; nitrate reductase gamma subunit: CHIBA101_1899.
Step 2: Nitrite => Ammonia. Ammonia + 2 H2O + 6 Ferricytochrome c <=> Nitrite + 6 Ferrocytochrome c + 6 H+ (R05712, EC 1.7.2.2). Catalysed by nitrite reductase (cytochrome c-552): CHIBA101_1543; cytochrome c nitrite reductase small subunit: CHIBA101_1544.

Reaction sequence 2 (genes listed for only part of it)
Step 1: Nitrate <=> Nitrite. Reaction R00798 (CHIBA101_1896, CHIBA101_1897, CHIBA101_1899), as in step 1 of reaction sequence 1.
Step 2: Nitrite => Nitric oxide. Nitric oxide + H2O + Ferricytochrome c <=> Nitrite + Ferrocytochrome c + H+ (R00783, EC 1.7.2.1). Catalysed by nitrite reductase (NO-forming): CHIBA101_1884, CHIBA101_1885. Alternatively: Nitric oxide + H2O + Oxidized azurin <=> Nitrite + Reduced azurin + H+ (R00785, EC 1.7.2.1). Catalysed by nitrite reductase (NO-forming): CHIBA101_1884, CHIBA101_1885.
Step 3: Nitric oxide => Nitrous oxide. Reaction R00294. No gene is listed for this step.
Step 4: Nitrous oxide => Nitrogen. Reaction R02804. No gene is listed for this step.

Further reactions
Carbamoyl phosphate => Carbamate. ATP + Carbamate <=> ADP + Carbamoyl phosphate (R01395, EC 2.7.2.2). Catalysed by carbamate kinase: CHIBA101_0265, CHIBA101_2394.
Ammonia => L-Glutamine. ATP + L-Glutamate + Ammonia <=> ADP + Orthophosphate + L-Glutamine (R00253, EC 6.3.1.2). Catalysed by glutamine synthetase: CHIBA101_1396, CHIBA101_1402.
L-Glutamate <=> Ammonia. L-Glutamate + NADP+ + H2O <=> 2-Oxoglutarate + Ammonia + NADPH + H+ (R00248, EC 1.4.1.4). Catalysed by glutamate dehydrogenase (NADP+): CHIBA101_0371.
CO2 => HCO3-. HCO3- + H+ <=> CO2 + H2O (R10092, EC 4.2.1.1). Catalysed by carbonic anhydrase: CHIBA101_0720.

Other genes on the map
CHIBA101_1895: nitrate/nitrite transporter [K02575]

The pathway described above: Nitrogen metabolism - Actinomyces sp. Chiba101
KEGG pathway actc00910
Class: Metabolism > Energy metabolism

Modules complete in this genome
Dissimilatory nitrate reduction, nitrate => ammonia (M00530)
